Oxidative phosphorylation - Lysobacter capsici
KEGG pathway lcp00190
Organism: Lysobacter capsici (Prokaryotes > Bacteria > other Gammaproteobacteria > Lysobacter)
Genes are placed on KEGG's reference pathway by orthology. The organism may not use every step.
Class: Metabolism > Energy metabolism

Reactions:
Succinate + Quinone => Fumarate + Hydroquinone. Quinone + Succinate <=> Hydroquinone + Fumarate (R02164, EC 1.3.5.1). Catalysed by succinate dehydrogenase flavoprotein subunit: sdhA (LC55x_2172); succinate dehydrogenase iron-sulfur subunit: LC55x_2173; succinate dehydrogenase cytochrome b subunit: sdhC (LC55x_2170); succinate dehydrogenase membrane anchor subunit: sdhD (LC55x_2171).
Ubiquinone + NADH + H+ => Ubiquinol + NAD+. Ubiquinone + NADH + H+ + 4 H+ <=> Ubiquinol + NAD+ + 4 H+ (R11945, EC 7.1.1.2). Catalysed by NADH-quinone oxidoreductase subunit A: LC55x_3016; NADH-quinone oxidoreductase subunit B: LC55x_3015; NADH-quinone oxidoreductase subunit C: nuoC (LC55x_3014); NADH-quinone oxidoreductase subunit D: nuoD (LC55x_3013); NADH-quinone oxidoreductase subunit E: nuoE (LC55x_3012); NADH-quinone oxidoreductase subunit F: nuoF (LC55x_3011); NADH-quinone oxidoreductase subunit G: nuoG (LC55x_3010); NADH-quinone oxidoreductase subunit H: LC55x_3009; NADH-quinone oxidoreductase subunit I: LC55x_3008; NADH-quinone oxidoreductase subunit J: LC55x_3007; NADH-quinone oxidoreductase subunit K: nuoK (LC55x_3006); NADH-quinone oxidoreductase subunit L: LC55x_3005; NADH-quinone oxidoreductase subunit M: LC55x_3004; NADH-quinone oxidoreductase subunit N: LC55x_3003.

Other genes on the map:
LC55x_4953: FAD binding domain protein [K03885; EC 1.6.5.9]
petA (LC55x_1608): ubiquinol-cytochrome c reductase, iron-sulfur subunit [K00411; EC 7.1.1.8]
LC55x_1609: cytochrome b(C-terminal)/b6/petD family protein [K00412]
LC55x_1610: cytochrome C1 family protein [K00413]
cyoE (LC55x_0489): protoheme IX farnesyltransferase [K02257; EC 2.5.1.141]
cyoD (LC55x_2626): cytochrome o ubiquinol oxidase subunit IV [K02300]
LC55x_0484: cytochrome c oxidase subunit III family protein [K02276; EC 7.1.1.9]
ctaD (LC55x_0481): cytochrome c oxidase, subunit I [K02274; EC 7.1.1.9]
coxB (LC55x_0480): cytochrome c oxidase, subunit II [K02275; EC 7.1.1.9]
LC55x_0483: cytochrome c oxidase assembly CtaG/Cox11 family protein [K02258]
LC55x_0488: cytochrome oxidase assembly family protein [K02259; EC 1.17.99.9]
cyoC (LC55x_2627): cytochrome o ubiquinol oxidase, subunit III [K02299]
cyoB (LC55x_2628): cytochrome o ubiquinol oxidase, subunit I [K02298; EC 7.1.1.3]
cyoA (LC55x_2629): ubiquinol oxidase, subunit II [K02297; EC 7.1.1.3]
cydA (LC55x_1497): cytochrome d ubiquinol oxidase subunit 1 [K00425; EC 7.1.1.7]
LC55x_5040: bacterial Cytochrome Ubiquinol Oxidase family protein [K00425; EC 7.1.1.7]
cydB (LC55x_1498): cytochrome d ubiquinol oxidase, subunit II [K00426; EC 7.1.1.7]
cydB (LC55x_5038): cytochrome d ubiquinol oxidase, subunit II [K00426; EC 7.1.1.7]
LC55x_1499: cyd operon protein YbgT [K00424; EC 7.1.1.7]
atpA (LC55x_0779): ATP synthase F1, alpha subunit [K02111; EC 7.1.2.2, 7.2.2.1]
atpD (LC55x_0781): ATP synthase F1, beta subunit [K02112; EC 7.1.2.2, 7.2.2.1]
atpG (LC55x_0780): ATP synthase F1, gamma subunit [K02115]
atpH (LC55x_0778): ATP synthase F1, delta subunit [K02113]
atpC (LC55x_0782): ATP synthase F1, epsilon subunit [K02114]
atpB (LC55x_0775): ATP synthase F0, A subunit [K02108]
atpF (LC55x_0777): ATP synthase F0, B subunit [K02109]
atpE (LC55x_0776): ATP synthase F0, C subunit [K02110]
ppa (LC55x_0954): ppa [K01507; EC 3.6.1.1]
ppk1 (LC55x_3510): polyphosphate kinase 1 [K00937; EC 2.7.4.1]
ppk2 (LC55x_3988): polyphosphate kinase 2 [K22468; EC 2.7.4.34]

Modules complete in this genome:
Cytochrome bd ubiquinol oxidase (M00153)
NADH:quinone oxidoreductase, prokaryotes (M00144)
Succinate dehydrogenase, prokaryotes (M00149)
Cytochrome bc1 complex respiratory unit (M00151)
Cytochrome c oxidase, prokaryotes (M00155)
Cytochrome o ubiquinol oxidase (M00417)
F-type ATPase, prokaryotes and chloroplasts (M00157)
